Cobalamine/B12 biosynthesis in Thermoproteus tenax Kra 1

Genome GCF_000253055.1 (Crenarchaeota); 18 of 24 orthologous groups present.

- CysG, Uroporphyrinogen-III C-methyltransferase (COG0007; EC 2.1.1.107): TTX_RS02060 (WP_014126341.1, 217 aa), TTX_RS05745 (WP_052883138.1, 216 aa), TTX_RS07480 (WP_014127438.1, 246 aa)
  uroporphyrinogen III + 2 S-adenosyl-L-methionine = precorrin-2 + 2 S-adenosyl-L-homocysteine + H(+)
- CobF, Precorrin-2 methylase (COG2243; EC 2.1.1.130): TTX_RS05275 (WP_052883126.1, 208 aa)
  precorrin-2 + S-adenosyl-L-methionine = precorrin-3A + S-adenosyl-L-homocysteine + H(+)
- CobJ, Precorrin-3B methylase (COG1010; EC 2.1.1.131): TTX_RS05260 (WP_014126988.1, 245 aa)
  precorrin-3B + S-adenosyl-L-methionine = precorrin-4 + S-adenosyl-L-homocysteine + 3 H(+)
- CobM, Precorrin-4 methylase (COG2875; EC 2.1.1.133;EC 2.1.1.271): TTX_RS05280 (WP_014126992.1, 258 aa)
  precorrin-4 + S-adenosyl-L-methionine = precorrin-5 + S-adenosyl-L-homocysteine; Co-precorrin-4 + S-adenosyl-L-methionine = Co-precorrin-5A + S-adenosyl-L-homocysteine + H(+)
- CobL, Precorrin-6B methylase 1 (COG2241; EC 2.1.1.132): TTX_RS05245 (WP_014126985.1, 203 aa)
  precorrin-6B + 2 S-adenosyl-L-methionine = precorrin-8X + 2 S-adenosyl-L-homocysteine + CO2 + 3 H(+)
- CobL, Precorrin-6B methylase 2 (COG2242; EC 2.1.1.132): TTX_RS05270 (WP_014126990.1, 189 aa)
  precorrin-6B + 2 S-adenosyl-L-methionine = precorrin-8X + 2 S-adenosyl-L-homocysteine + CO2 + 3 H(+)
- CobH, Precorrin-8X methylmutase CbiC/CobH (COG2082; EC 5.4.99.61): TTX_RS05255 (WP_052883125.1, 313 aa)
  precorrin-8X + 3 H(+) = hydrogenobyrinate
- CobB, Cobyrinic acid a,c-diamide synthase (COG1797; EC 6.3.5.9;EC6.3.5.11): TTX_RS02055 (WP_052883081.1, 448 aa), TTX_RS05740 (WP_014127090.1, 447 aa)
  hydrogenobyrinate + 2 L-glutamine + 2 ATP + 2 H2O = hydrogenobyrinate a,c-diamide + 2 L-glutamate + 2 ADP + 2 phosphate + 2 H(+); cob(II)yrinate + 2 L-glutamine + 2 ATP + 2 H2O = cob(II)yrinate a,c diamide + 2 L-glutamate + 2 ADP + 2 phosphate + 2 H(+)
- BtuR, ATP:corrinoid adenosyltransferase (COG2109; EC 2.5.1.17): TTX_RS08855 (WP_052883218.1, 153 aa)
  (1) 2 cob(II)alamin + reduced [electron-transfer flavoprotein] + 2 ATP = 2 adenosylcob(III)alamin + 2 triphosphate + oxidized [electron-transfer flavoprotein] + 3 H(+). (2) 2 cob(II)yrinate a,c diamide + reduced [electron-transfer flavoprotein] + 2 ATP = 2 adenosylcob(III)yrinate a,c-diamide + 2 triphosphate + oxidized [electron-transfer flavoprotein] + 3 H(+)
- PduO, Cob(II)alamin adenosyltransferase (COG2096; EC 2.5.1.17): TTX_RS01470 (WP_014126223.1, 177 aa), TTX_RS07225 (WP_231818677.1, 175 aa), TTX_RS07505 (WP_014127442.1, 189 aa)
  (1) 2 cob(II)alamin + reduced [electron-transfer flavoprotein] + 2 ATP = 2 adenosylcob(III)alamin + 2 triphosphate + oxidized [electron-transfer flavoprotein] + 3 H(+). (2) 2 cob(II)yrinate a,c diamide + reduced [electron-transfer flavoprotein] + 2 ATP = 2 adenosylcob(III)yrinate a,c-diamide + 2 triphosphate + oxidized [electron-transfer flavoprotein] + 3 H(+)
- CbiB, Cobalamin biosynthesis protein CobD/CbiB (COG1270; EC 6.3.1.10): TTX_RS03345 (WP_231818751.1, 269 aa)
  (1) (R)-1-aminopropan-2-yl phosphate + adenosylcob(III)yrate + ATP = adenosylcob(III)inamide phosphate + ADP + phosphate + H(+). (2) (R)-1-aminopropan-2-ol + adenosylcob(III)yrate + ATP = adenosylcob(III)inamide + ADP + phosphate + H(+)
- CobY, GTP:adenosylcobinamide-phosphate guanylyltransferase (COG2266; EC 2.7.7.62): TTX_RS08850 (WP_014127705.1, 293 aa)
  adenosylcob(III)inamide phosphate + GTP + H(+) = adenosylcob(III)inamide-GDP + diphosphate
- CobS, Cobalamin synthase CobS (adenosylcobinamide-GDP ribazoletransferase) (COG0368; EC 2.7.8.26): TTX_RS08875 (WP_014127710.1, 216 aa)
  (1) alpha-ribazole + adenosylcob(III)inamide-GDP = adenosylcob(III)alamin + GMP + H(+). (2) alpha-ribazole 5'-phosphate + adenosylcob(III)inamide-GDP = adenosylcob(III)alamin 5'-phosphate + GMP + H(+)
- SirB, Sirohydrochlorin ferrochelatase (COG2138; EC 4.99.1.3): TTX_RS05255 (WP_052883125.1, 313 aa)
  (1) Co-sirohydrochlorin + 2 H(+) = sirohydrochlorin + Co(2+). (2) Co-precorrin-2 + 3 H(+) = precorrin-2 + Co(2+)
- CbiG, Cobalt-precorrin 5A hydrolase (COG2073; EC 3.7.1.12): TTX_RS05240 (WP_014126984.1, 314 aa)
  Co-precorrin-5A + H2O = Co-precorrin-5B + acetaldehyde + H(+)
- CbiD, Cobalt-precorrin-5B methyltransferase (COG1903; EC 2.1.1.195): TTX_RS05265 (WP_014126989.1, 341 aa)
  Co-precorrin-5B + S-adenosyl-L-methionine = Co-precorrin-6A + S-adenosyl-L-homocysteine
- CobT, NaMN:DMB phosphoribosyltransferase (COG2038; EC 2.4.2.21): TTX_RS08860 (WP_014127707.1, 330 aa)
  5,6-dimethylbenzimidazole + nicotinate beta-D-ribonucleotide = alpha-ribazole 5'-phosphate + nicotinate + H(+)
- CbiZ, Adenosylcobinamide hydrolase (COG1865; EC 3.5.1.90): TTX_RS07030 (WP_014127349.1, 207 aa)
  adenosylcob(III)inamide + H2O = (R)-1-aminopropan-2-ol + adenosylcob(III)yrate
Not found in this genome: CobK (COG2099), CobN (COG1429), CobT2 (COG4547), CobQ (COG1492), CobU (COG2087), CbiK (COG4822)
